UMP biosynthesis via de novo pathway in Spinactinospora alkalitolerans

Class: Pyrimidine metabolism. Proteins placed by automatic annotation (unreviewed entries).

Sub-pathway: (S)-dihydroorotate from bicarbonate
Step 1 of 3: carbamoyl-phosphate synthase (glutamine-hydrolyzing) (EC 6.3.5.5); glutaminase (EC 3.5.1.2). Genes: carA (HDA32_003809, A0A852TXF1)
  hydrogencarbonate + L-glutamine + 2 ATP + H2O = carbamoyl phosphate + L-glutamate + 2 ADP + phosphate + 2 H(+) [RHEA:18633]
  L-glutamine + H2O = L-glutamate + NH4(+) [RHEA:15889]
Step 1 of 3: carbamoyl-phosphate synthase (glutamine-hydrolyzing) (EC 6.3.5.5); carbamoyl-phosphate synthase (ammonia) (EC 6.3.4.16). Genes: carB (HDA32_003807, A0A852TZF2)
  hydrogencarbonate + L-glutamine + 2 ATP + H2O = carbamoyl phosphate + L-glutamate + 2 ADP + phosphate + 2 H(+) [RHEA:18633]
  hydrogencarbonate + NH4(+) + 2 ATP = carbamoyl phosphate + 2 ADP + phosphate + 2 H(+) [RHEA:18029]
Step 2 of 3: aspartate carbamoyltransferase (EC 2.1.3.2). Genes: pyrB (HDA32_003812, A0A852U043)
  carbamoyl phosphate + L-aspartate = N-carbamoyl-L-aspartate + phosphate + H(+) [RHEA:20013]
Step 3 of 3: dihydroorotase (EC 3.5.2.3). Genes: pyrC (HDA32_003811, A0A852TY35)
  (S)-dihydroorotate + H2O = N-carbamoyl-L-aspartate + H(+) [RHEA:24296]

Sub-pathway: orotate from (S)-dihydroorotate (quinone route)
Step 1 of 1: dihydroorotate dehydrogenase (quinone) (EC 1.3.5.2). Genes: pyrD (HDA32_004026, A0A852TWL1)
  (S)-dihydroorotate + a quinone = orotate + a quinol [RHEA:30187]

Sub-pathway: UMP from orotate
Step 1 of 2: orotate phosphoribosyltransferase (EC 2.4.2.10). Genes: pyrE (HDA32_005448, A0A852U278)
  orotidine 5'-phosphate + diphosphate = orotate + 5-phospho-alpha-D-ribose 1-diphosphate [RHEA:10380]
Step 2 of 2: orotidine-5'-phosphate decarboxylase (EC 4.1.1.23). Genes: pyrF (HDA32_003804, A0A852U3I2)
  orotidine 5'-phosphate + H(+) = UMP + CO2 [RHEA:11596]

Not placed at a step:
Member. Genes: pyrD (HDA32_003805, A0A852TZC4)
  (S)-dihydroorotate + A = orotate + AH2 [RHEA:18073]
